Isoleucine, leucine, valine biosynthesis in Radiobacillus deserti TKL69

Genome GCF_007301515.1 (Bacilli); 10 of 11 orthologous groups present.

- IlvA, Threonine deaminase (COG1171; EC 4.3.1.19): FN924_RS09220 (WP_143893821.1, 419 aa)
- IlvB, Acetolactate synthase large subunit (COG0028; EC 2.2.1.6): FN924_RS04310 (WP_143892216.1, 543 aa), FN924_RS07335 (WP_143897162.1, 570 aa)
- IlvH, Acetolactate synthase small subunit (COG0440; EC 2.2.1.6): FN924_RS07330 (WP_143893138.1, 173 aa)
- IlvC, Ketol-acid reductoisomerase (COG0059; EC 1.1.1.86): FN924_RS07325 (WP_143893136.1, 344 aa)
- IlvD, Dihydroxyacid dehydratase (COG0129; EC 4.2.1.9): FN924_RS07340 (WP_143893140.1, 555 aa)
- LeuA, Isopropylmalate synthase (COG0119; EC 2.3.3.13): FN924_RS07320 (WP_143893133.1, 514 aa)
- LeuC, 3-isopropylmalate dehydratase large subunit (COG0065; EC 4.2.1.33): FN924_RS07310 (WP_143893129.1, 472 aa)
- LeuD, 3-isopropylmalate dehydratase small subunit (COG0066; EC 4.2.1.33): FN924_RS07305 (WP_143893127.1, 194 aa)
- IlvE, Branched-chain amino acid aminotransferase (COG0115; EC 2.6.1.42): FN924_RS05015 (WP_143892342.1, 289 aa), FN924_RS06725 (WP_228409606.1, 578 aa), FN924_RS07345 (WP_143893142.1, 303 aa), FN924_RS09140 (WP_143893789.1, 357 aa)
- AspB, Alanine aminotransferase (COG0436; EC 2.6.1.2): FN924_RS07485 (WP_143893196.1, 391 aa), FN924_RS09700 (WP_143893998.1, 393 aa), FN924_RS17820 (WP_143896833.1, 390 aa)
Not found in this genome: TyrB (COG1448)
